Drug metabolism - cytochrome P450 - Aquarana catesbeiana (American bullfrog)
KEGG pathway acat00982
Organism: Aquarana catesbeiana (American bullfrog) (Eukaryotes > Animals > Amphibians > Anura)
Projected from a reference pathway through KEGG orthologs, so not all of it need apply to this organism.
Class: Metabolism > Xenobiotics biodegradation and metabolism

Reactions:
Morphine (BAN) => Morphine-3-glucuronide. Morphine + UDP-glucuronate <=> Morphine-3-glucuronide + UDP (R08262, EC 2.4.1.17). Catalysed by glucuronosyltransferase: 141146890, 141148072.
Morphine (BAN) => Morphine-6-glucuronide. Morphine + UDP-glucuronate <=> Morphine-6-glucuronide + UDP (R08263, EC 2.4.1.17). Catalysed by glucuronosyltransferase: 141146890, 141148072.
Codeine (USP) => Codeine-6-glucuronide. UDP-glucuronate + Codeine <=> UDP + Codeine-6-glucuronide (R08261, EC 2.4.1.17). Catalysed by glucuronosyltransferase: 141146890, 141148072.
Aldophosphamide => 4-Glutathionyl cyclophosphamide. Aldophosphamide + Glutathione <=> 4-Glutathionyl cyclophosphamide + H2O (R08280, EC 2.5.1.18). Catalysed by glutathione S-transferase kappa 1: GSTK1 (141105970).
Aldophosphamide => Alcophosphamide. Aldophosphamide + NADH + H+ <=> Alcophosphamide + NAD+ (R08281, EC 1.1.1.1). Catalysed by S-(hydroxymethyl)glutathione dehydrogenase / alcohol dehydrogenase: 141110032; alcohol dehydrogenase 4: 141110042.
2-Phenyl-1,3-propanediol monocarbamate => 3-Carbamoyl-2-phenylpropionaldehyde. 2-Phenyl-1,3-propanediol monocarbamate + NAD+ <=> 3-Carbamoyl-2-phenylpropionaldehyde + NADH + H+ (R08306, EC 1.1.1.1). Catalysed by S-(hydroxymethyl)glutathione dehydrogenase / alcohol dehydrogenase: 141110032; alcohol dehydrogenase 4: 141110042.
4-Hydroxy-5-phenyltetrahydro-1,3-oxazin-2-one => 5-Phenyl-1,3-oxazinane-2,4-dione. 4-Hydroxy-5-phenyltetrahydro-1,3-oxazin-2-one + NAD+ <=> 5-Phenyl-1,3-oxazinane-2,4-dione + NADH + H+ (R08310, EC 1.1.1.1). Catalysed by S-(hydroxymethyl)glutathione dehydrogenase / alcohol dehydrogenase: 141110032; alcohol dehydrogenase 4: 141110042.
Didemethylcitalopram => Citalopram aldehyde. Didemethylcitalopram + H2O + Oxygen <=> Citalopram aldehyde + Ammonia + Hydrogen peroxide (R08348, EC 1.4.3.4). Catalysed by monoamine oxidase: 141128786.
Citalopram aldehyde => Citalopram propionic acid. Citalopram aldehyde + H2O + Oxygen <=> Citalopram propionic acid + Hydrogen peroxide (R08349, EC 1.2.3.1). Catalysed by aldehyde oxidase: 141146728.
Demethylcitalopram => Citalopram aldehyde. Demethylcitalopram + Oxygen + H2O <=> Citalopram aldehyde + Methylamine + Hydrogen peroxide (R08347, EC 1.4.3.4). Catalysed by monoamine oxidase: 141128786.
Citalopram (USP/INN) => Citalopram aldehyde. Citalopram + Oxygen + H2O <=> Citalopram aldehyde + Dimethylamine + Hydrogen peroxide (R08346, EC 1.4.3.4). Catalysed by monoamine oxidase: 141128786.
